Organism: Nematocida parisii ERTm3. Proteins placed by automatic annotation (unreviewed entries).

Other members. Genes: NEQG_02020 (I3EFF1)

Pathway: phosphatidylethanolamine biosynthesis (phospholipid metabolism) in Nematocida parisii ERTm3.
